Organism: Petunia inflata
Source: PlantRegMap
Method: promoter scan with the factor's binding motif, no further support

Genes with the motif in their promoter (625):
Peinf101Scf00981g00006, Peinf101Scf00132g08009, Peinf101Scf00052g06031, Peinf101Scf01234g05029, Peinf101Scf00506g14020, Peinf101Scf00277g09006, Peinf101Scf00259g03007, Peinf101Scf00653g06004, Peinf101Scf02522g00009, Peinf101Scf03039g03012, Peinf101Scf00545g03024, Peinf101Scf01109g03013, Peinf101Scf02541g00010, Peinf101Scf00236g14010, Peinf101Scf01145g02005, Peinf101Scf00321g01002, Peinf101Scf00070g02029, Peinf101Scf02187g03028, Peinf101Scf00920g01011, Peinf101Scf00229g18002, Peinf101Scf01836g08020, Peinf101Scf01416g02022, Peinf101Scf01943g00002, Peinf101Scf00022g01027, Peinf101Scf01605g06013,
Peinf101Scf01605g00013, Peinf101Scf00889g05023, Peinf101Scf02382g09080, Peinf101Scf01380g01002, Peinf101Scf00303g09019, Peinf101Scf17769g00001, Peinf101Scf03230g00020, Peinf101Scf01208g01024, Peinf101Scf00763g04020, Peinf101Scf01262g06018, Peinf101Scf01166g04007, Peinf101Scf00193g14015, Peinf101Scf00058g08011, Peinf101Scf01043g01004, Peinf101Scf00600g05007, Peinf101Scf00889g07026, Peinf101Scf01724g05019, Peinf101Scf00146g16014, Peinf101Scf00657g07013, Peinf101Scf00228g01009, Peinf101Scf00181g02003, Peinf101Scf00146g15025, Peinf101Scf00194g06010, Peinf101Scf00601g07017, Peinf101Scf00487g02002,
Peinf101Scf00650g13053, Peinf101Scf00536g11008, Peinf101Scf00070g15011, Peinf101Scf00197g24013, Peinf101Scf00421g17007, Peinf101Scf00256g09004, Peinf101Scf00118g09019, Peinf101Scf01201g01016, Peinf101Scf00424g01011, Peinf101Scf00726g00009, Peinf101Scf00039g12003, Peinf101Scf01427g05011, Peinf101Scf00825g01002, Peinf101Scf00890g03008, Peinf101Scf01156g00012, Peinf101Scf02768g00025, Peinf101Scf00001g23024, Peinf101Scf02427g00001, Peinf101Scf00635g07020, Peinf101Scf00131g01012, Peinf101Scf00763g05004, Peinf101Scf04351g00008, Peinf101Scf01420g00007, Peinf101Scf02200g00015, Peinf101Scf00635g02015,
Peinf101Scf00879g08001, Peinf101Scf00645g10018, Peinf101Scf01115g01029, Peinf101Scf01556g10034, Peinf101Scf05184g00016, Peinf101Scf00531g01015, Peinf101Scf06540g00007, Peinf101Scf00726g04019, Peinf101Scf00197g33016, Peinf101Scf00368g03013, Peinf101Scf00982g00003, Peinf101Scf00387g00009, Peinf101Scf03469g00017, Peinf101Scf02470g01041, Peinf101Scf01593g04024, Peinf101Scf00434g09012, Peinf101Scf00061g07020, Peinf101Scf01626g00002, Peinf101Scf08723g00001, Peinf101Scf00217g03006, Peinf101Scf03017g00023, Peinf101Scf02191g00003, Peinf101Scf00101g01037, Peinf101Scf01072g00015, Peinf101Scf00231g07028,
Peinf101Scf02717g00010, Peinf101Scf00413g09021, Peinf101Scf00364g10021, Peinf101Scf05105g00001, Peinf101Scf00832g00020, Peinf101Scf01271g03039, Peinf101Scf00888g04005, Peinf101Scf00347t05001, Peinf101Scf00613g11004, Peinf101Scf00461g05021, Peinf101Scf00056g02016, Peinf101Scf01046t04001, Peinf101Scf02681g00018, Peinf101Scf01436g01023, Peinf101Scf00793g09017, Peinf101Scf01353g02047, Peinf101Scf02361g01044, Peinf101Scf00290g02027, Peinf101Scf00974g19008, Peinf101Scf00791g12014, Peinf101Scf04519g02040, Peinf101Scf00567g05019, Peinf101Scf00007g05013, Peinf101Scf01233g00007, Peinf101Scf08416g00005,
Peinf101Scf00140g30010, Peinf101Scf00959g03008, Peinf101Scf01889g17049, Peinf101Scf00837g09007, Peinf101Scf16758g00001, Peinf101Scf00102g14003, Peinf101Scf00029g03025, Peinf101Scf00197g12030, Peinf101Scf00141g00003, Peinf101Scf02042g00003, Peinf101Scf00686g02003, Peinf101Scf04235g00029, Peinf101Scf00267g02032, Peinf101Scf01556g06039, Peinf101Scf05095g00030, Peinf101Scf01943g00017, Peinf101Scf02502g04057, Peinf101Scf00358g04002, Peinf101Scf03058g00017, Peinf101Scf00022g05042, Peinf101Scf00782g10041, Peinf101Scf01784g02003, Peinf101Scf00784g00043, Peinf101Scf01294g02003, Peinf101Scf02740g00011,
Peinf101Scf01227g00005, Peinf101Scf01609g02006, Peinf101Scf01021g09005, Peinf101Scf00318g16029, Peinf101Scf13415g00002, Peinf101Scf00437g08009, Peinf101Scf08176g00020, Peinf101Scf01047g04011, Peinf101Scf02016g01015, Peinf101Scf00019g07024, Peinf101Scf02583g00011, Peinf101Scf00145g05002, Peinf101Scf00371g01021, Peinf101Scf00085g41001, Peinf101Scf18903g00001, Peinf101Scf04888g00011, Peinf101Scf01057g04001, Peinf101Scf02501g00005, Peinf101Scf00961g01003, Peinf101Scf00942g04003, Peinf101Scf00723g01013, Peinf101Scf00645g10016, Peinf101Ctg13770592g00002, Peinf101Scf00040g05006, Peinf101Scf01632g07042,
Peinf101Scf00824g00008, Peinf101Scf05010g00007, Peinf101Scf00359g05019, Peinf101Scf01666g04001, Peinf101Scf02409g00027, Peinf101Scf00076g11012, Peinf101Scf04259g00012, Peinf101Scf01262g08014, Peinf101Scf03275g01030, Peinf101Scf00699g00016, Peinf101Scf01320g06035, Peinf101Scf00395g01028, Peinf101Scf01416g02027, Peinf101Scf00586g09004, Peinf101Scf00791g03029, Peinf101Scf00606g10038, Peinf101Scf01482g09021, Peinf101Scf01556g04024, Peinf101Scf00120g14032, Peinf101Scf00185g06026, Peinf101Scf03807g00001, Peinf101Scf02339g09004, Peinf101Scf01380g04003, Peinf101Ctg13228416g00001, Peinf101Scf00403g02001,
Peinf101Scf01556g02024, Peinf101Scf00787g02009, Peinf101Scf00049g05026, Peinf101Scf01189g00001, Peinf101Scf00664t00001, Peinf101Scf00013g05002, Peinf101Scf00359g01044, Peinf101Scf00229g04017, Peinf101Scf01633g11042, Peinf101Scf02578g02001, Peinf101Scf01458g00028, Peinf101Scf03025g00005, Peinf101Scf00168g32002, Peinf101Scf02569g04007, Peinf101Scf01184g03018, Peinf101Scf03598g00016, Peinf101Scf03182g00019, Peinf101Scf03768g00015, Peinf101Scf01491g04014, Peinf101Scf01199g03002, Peinf101Scf01118g07007, Peinf101Scf00146g18033, Peinf101Scf01572g00007, Peinf101Scf00590g21023, Peinf101Scf01768g00002,
Peinf101Scf00968g02006, Peinf101Scf03679g05046, Peinf101Scf00049g04022, Peinf101Scf01272g01012, Peinf101Scf05724g00001, Peinf101Scf00528g01013, Peinf101Scf00336g23037, Peinf101Scf04403g01005, Peinf101Scf00160g01010, Peinf101Scf00845g01013, Peinf101Scf01452g02023, Peinf101Scf02279g03005, Peinf101Scf00336g06005, Peinf101Scf00205g07015, Peinf101Scf00923g06039, Peinf101Scf03573g00003, Peinf101Scf00152g00003, Peinf101Scf00575g01023, Peinf101Scf00961g09032, Peinf101Scf01153g04001, Peinf101Scf00737g02022, Peinf101Scf09636g00005, Peinf101Scf01347g02017, Peinf101Scf02427t02001, Peinf101Scf00536g18016,
Peinf101Scf00269g04015, Peinf101Scf00122g06032, Peinf101Scf01271g08005, Peinf101Scf02744g00021, Peinf101Scf04025g00034, Peinf101Scf06158g00010, Peinf101Scf00889g19037, Peinf101Scf00962g04036, Peinf101Scf02141g00009, Peinf101Scf01508g03001, Peinf101Ctg13820851g00009, Peinf101Scf03927g00004, Peinf101Scf00822g00017, Peinf101Scf00997g07024, Peinf101Scf05410g01036, Peinf101Scf00088t06001, Peinf101Scf02382g09088, Peinf101Scf00218g00010, Peinf101Scf01035g06062, Peinf101Scf02317g00014, Peinf101Scf00811g00051, Peinf101Scf01183g00010, Peinf101Scf00049g04030, Peinf101Scf04197g00003, Peinf101Scf00504g13011,
Peinf101Scf01061g04014, Peinf101Scf00415g04005, Peinf101Scf01016g11019, Peinf101Scf01326g05014, Peinf101Scf00791g00039, Peinf101Scf00028g05011, Peinf101Scf00605g00007, Peinf101Scf00395g01007, Peinf101Scf00133g02003, Peinf101Scf01259g00001, Peinf101Scf00500g18001, Peinf101Scf00070g09002, Peinf101Scf02424g00014, Peinf101Scf00175g19009, Peinf101Scf02610g00003, Peinf101Scf00086g01006, Peinf101Scf00622g08001, Peinf101Scf01317g07024, Peinf101Scf00674g06006, Peinf101Scf00594g03006, Peinf101Scf02689g01012, Peinf101Scf02382g04021, Peinf101Scf00036g05005, Peinf101Scf05739g00004, Peinf101Scf02206g00009,
Peinf101Scf00559g04019, Peinf101Scf00303g15009, Peinf101Scf00531g01007, Peinf101Scf00633g03008, Peinf101Scf03538g00014, Peinf101Scf02896g01030, Peinf101Scf04744g00001, Peinf101Scf00567g02042, Peinf101Scf00782g03014, Peinf101Scf03714g00018, Peinf101Scf00562g07003, Peinf101Scf00120g05015, Peinf101Scf00229g09006, Peinf101Scf01633g02032, Peinf101Scf00068g04022, Peinf101Scf00336g10001, Peinf101Scf01738g03001, Peinf101Scf00070g05005, Peinf101Scf00641g01034, Peinf101Scf03510g01020, Peinf101Scf00909g17003, Peinf101Scf00102g20017, Peinf101Scf00975g01012, Peinf101Scf01469g02026, Peinf101Scf00384g07035,
Peinf101Scf04017g01080, Peinf101Scf00461g01020, Peinf101Scf00435g06006, Peinf101Scf02446g02021, Peinf101Scf00168g18003, Peinf101Scf01063g11004, Peinf101Scf00732g01022, Peinf101Scf00137g07018, Peinf101Scf00873g00019, Peinf101Scf00442g05016, Peinf101Scf00655g01003, Peinf101Scf00221g07023, Peinf101Scf04913g00005, Peinf101Scf04117g00001, Peinf101Scf00590g20034, Peinf101Scf00382g07014, Peinf101Scf00835g04008, Peinf101Scf00073g11005, Peinf101Scf00941g00034, Peinf101Scf01468g08025, Peinf101Scf02279g01008, Peinf101Scf01468g01019, Peinf101Scf00034g02007, Peinf101Scf00889g04019, Peinf101Scf00052g06015,
Peinf101Scf02395g03056, Peinf101Scf01393g05002, Peinf101Scf16045g00001, Peinf101Scf00871g04014, Peinf101Scf00276g01018, Peinf101Scf00049g08034, Peinf101Scf00236g09003, Peinf101Scf00345g11024, Peinf101Scf00416g03029, Peinf101Scf02318g07041, Peinf101Scf00051g05008, Peinf101Scf00169g06017, Peinf101Scf00007g09003, Peinf101Scf00920g01006, Peinf101Scf00482g03025, Peinf101Scf00056g14002, Peinf101Scf16905g00002, Peinf101Scf00871g02012, Peinf101Scf00650g27042, Peinf101Scf00633g01021, Peinf101Scf01813g00010, Peinf101Scf01173g10010, Peinf101Scf01109g02014, Peinf101Scf01103g04007, Peinf101Scf01001g00009,
Peinf101Scf00145g18028, Peinf101Scf01467g00015, Peinf101Scf00330g10030, Peinf101Scf09928g00006, Peinf101Scf00618g00007, Peinf101Scf00229g08007, Peinf101Scf02545g01021, Peinf101Scf00060g01011, Peinf101Scf00736g16004, Peinf101Scf02778g00053, Peinf101Scf00482g01022, Peinf101Scf00167g09010, Peinf101Scf00236g00016, Peinf101Scf01308g00002, Peinf101Scf00558g05027, Peinf101Scf00337g02007, Peinf101Scf01016g04021, Peinf101Scf00756g05053, Peinf101Scf00814g01005, Peinf101Scf01380g05001, Peinf101Scf02502g03028, Peinf101Scf00567g05003, Peinf101Scf01724g00004, Peinf101Scf01875g04016, Peinf101Scf02764g00025,
Peinf101Scf01389g02003, Peinf101Ctg13815735g00007, Peinf101Scf00606g06021, Peinf101Scf01889g02036, Peinf101Scf00777g02005, Peinf101Scf00680g05018, Peinf101Ctg13364766g00003, Peinf101Scf02717g00004, Peinf101Scf00657g03027, Peinf101Scf00845g01014, Peinf101Scf02563g00002, Peinf101Scf00587g02004, Peinf101Scf03171g04048, Peinf101Scf00941g00035, Peinf101Scf06431g00033, Peinf101Scf02326g01005, Peinf101Scf00925g15017, Peinf101Scf00887g03018, Peinf101Scf08980g00005, Peinf101Scf01208g01028, Peinf101Scf00999g03047, Peinf101Scf01329g04013, Peinf101Scf00049g00017, Peinf101Scf03311g00024, Peinf101Scf01271g08024,
Peinf101Scf01467g00008, Peinf101Scf00035g15009, Peinf101Scf00671g04019, Peinf101Scf01183g00007, Peinf101Scf00650g18008, Peinf101Ctg13350408g00001, Peinf101Scf01482g10015, Peinf101Scf00055g13003, Peinf101Scf01203g05015, Peinf101Scf01016g03001, Peinf101Scf00046g03001, Peinf101Scf04719g00010, Peinf101Scf00211g04004, Peinf101Scf02578g02002, Peinf101Scf00947g02007, Peinf101Scf00982g08037, Peinf101Scf02717g00005, Peinf101Scf02652g00073, Peinf101Scf03993g00021, Peinf101Scf00265g00026, Peinf101Scf01648g06021, Peinf101Scf02353g00018, Peinf101Scf00066g00017, Peinf101Scf03661g00029, Peinf101Scf00575g02002,
Peinf101Scf02382g04010, Peinf101Scf00887g01035, Peinf101Scf00962g08014, Peinf101Scf00650g21042, Peinf101Scf00442g04017, Peinf101Scf01401g01036, Peinf101Scf00183g03013, Peinf101Scf00073g11031, Peinf101Scf00032g12002, Peinf101Scf03522g00019, Peinf101Scf00172g11018, Peinf101Scf00289g11005, Peinf101Scf00879g08023, Peinf101Scf05205g00012, Peinf101Scf01452g14035, Peinf101Scf02194g02031, Peinf101Scf00734g01017, Peinf101Scf01126g00006, Peinf101Scf05888g00009, Peinf101Scf00178t01001, Peinf101Scf00996g00005, Peinf101Scf01218g02010, Peinf101Scf00982g03030, Peinf101Scf06079g00017, Peinf101Scf01436g05011,
Peinf101Scf00146g05036, Peinf101Scf00366g02021, Peinf101Scf00814g01015, Peinf101Scf00181g11002, Peinf101Scf00091t15005, Peinf101Scf00229g12020, Peinf101Scf00211g03011, Peinf101Scf00286g03006, Peinf101Scf01820g00006, Peinf101Scf00554g01023, Peinf101Scf00981g01039, Peinf101Scf00044g23012, Peinf101Scf00049g01007, Peinf101Scf00145g17002, Peinf101Scf01251g05011, Peinf101Scf04719g00009, Peinf101Scf00178g13003, Peinf101Scf01468g07025, Peinf101Scf00204g02011, Peinf101Scf01050g01007, Peinf101Scf01642g02002, Peinf101Scf00409g06004, Peinf101Scf00713g01023, Peinf101Scf01182g00006, Peinf101Scf00959g08015,
Peinf101Scf00837t13001, Peinf101Scf02326g02032, Peinf101Scf16891g00005, Peinf101Scf04222g00008, Peinf101Scf01502g05012, Peinf101Scf03171g01031, Peinf101Scf00902g00018, Peinf101Scf01294g05023, Peinf101Scf00321g00024, Peinf101Scf00633g06025, Peinf101Scf00661g02041, Peinf101Scf00125g09013, Peinf101Scf01553g02022, Peinf101Scf00199g15006, Peinf101Scf00506g02022, Peinf101Scf00916g00017, Peinf101Scf01200g03007, Peinf101Scf00166g11005, Peinf101Scf01996g01016, Peinf101Scf01214g04051, Peinf101Scf05251g00008, Peinf101Scf00735g00009, Peinf101Scf02474g00011, Peinf101Scf02008g01037, Peinf101Scf02809g01017,
Peinf101Scf01329g00025, Peinf101Scf00665g05024, Peinf101Scf00120g10021, Peinf101Scf00236g00006, Peinf101Scf02685g03045, Peinf101Scf00236g00003, Peinf101Scf01738g07016, Peinf101Scf00439g00015, Peinf101Scf00125g12042, Peinf101Scf01203g12020, Peinf101Scf01452g15028, Peinf101Scf00639g04003, Peinf101Scf00737g07011, Peinf101Scf00452g00007, Peinf101Scf00962g07043, Peinf101Scf00261g07018, Peinf101Scf01262g04018, Peinf101Scf01044g02050, Peinf101Scf01175g08018, Peinf101Scf02296g00020, Peinf101Scf00168g02010, Peinf101Scf00150g04013, Peinf101Scf00056g12016, Peinf101Scf01093g11017, Peinf101Scf00044g04002,
Peinf101Scf01556g10035, Peinf101Scf00879g10016, Peinf101Scf00661g05033, Peinf101Scf00267g11002, Peinf101Scf01242g04001, Peinf101Scf01180g02014, Peinf101Scf00495g03010, Peinf101Scf01482g00034, Peinf101Scf02621g00013, Peinf101Scf01671g03036, Peinf101Scf00871g05014, Peinf101Scf02138g02008, Peinf101Scf00544g00012, Peinf101Scf00413g09020, Peinf101Scf02631g03012, Peinf101Scf03855g00033, Peinf101Scf01317g04065, Peinf101Scf01234g08044, Peinf101Scf01164g09017, Peinf101Scf01550g02017, Peinf101Scf01595g09008, Peinf101Scf01369g02022, Peinf101Scf01380g01001, Peinf101Scf00331g05013, Peinf101Scf01889g14051,
Peinf101Scf00471g11020, Peinf101Scf01611g06015, Peinf101Scf00900g03021, Peinf101Scf01057g03035, Peinf101Scf01889g15061, Peinf101Scf15421g00001, Peinf101Scf00545g03028, Peinf101Scf00650g27060, Peinf101Scf01016g10004, Peinf101Scf02263g04005, Peinf101Scf00244g02026, Peinf101Scf00062g02002, Peinf101Scf02393g02016, Peinf101Scf03321g00006, Peinf101Scf00142t16001, Peinf101Scf00974g05016, Peinf101Scf01267g05019, Peinf101Scf02757t02001, Peinf101Scf01889g17035, Peinf101Scf00035g08004, Peinf101Scf00763g05026, Peinf101Scf00557g00013, Peinf101Scf09200g00013, Peinf101Scf01201g05012, Peinf101Scf05010g00002,
Peinf101Scf02160g05008, Peinf101Scf00042g05001, Peinf101Scf03777g00013, Peinf101Scf00716g04003, Peinf101Scf00435g04010, Peinf101Scf02706g02004, Peinf101Scf00267g08009, Peinf101Scf00359g00018, Peinf101Scf03700g00027, Peinf101Scf03539g00018, Peinf101Scf00197g28023, Peinf101Scf00102g11006, Peinf101Scf01149g06010, Peinf101Scf00359g08036, Peinf101Scf01767g01007, Peinf101Scf04349g00004, Peinf101Scf01001g00032, Peinf101Scf20185g00002, Peinf101Scf01689g00019, Peinf101Scf04680g00010, Peinf101Scf00620g06004, Peinf101Scf00665g03037, Peinf101Scf00753g07023, Peinf101Scf17532g00001, Peinf101Scf01072g00013

Regulon: Peinf101Scf02631g05031 targets
